Organism: Marinobacter nanhaiticus D15-8W. Proteins placed by automatic annotation (unreviewed entries).

Sub-pathway: L-glutamate and succinate from L-arginine
Step 2 of 5: N-succinylarginine dihydrolase (EC 3.5.3.23). Genes: astB (J057_12511, N6WYJ7)
  N(2)-succinyl-L-arginine + 2 H2O + 2 H(+) = N(2)-succinyl-L-ornithine + 2 NH4(+) + CO2 [RHEA:19533]
Step 4 of 5: succinylglutamate-semialdehyde dehydrogenase (EC 1.2.1.71). Genes: astD (J057_12506, N6WX52)
  N-succinyl-L-glutamate 5-semialdehyde + NAD(+) + H2O = N-succinyl-L-glutamate + NADH + 2 H(+) [RHEA:10812]
Step 5 of 5: succinylglutamate desuccinylase (EC 3.5.1.96). Genes: astE (J057_12536, N6WYK4)
  N-succinyl-L-glutamate + H2O = L-glutamate + succinate [RHEA:15169]

Pathway: L-arginine degradation via AST pathway (amino-acid degradation) in Marinobacter nanhaiticus D15-8W.
